Glutathione biosynthesis in Sinorhizobium glycinis

Class: Sulfur metabolism. Proteins placed by automatic annotation (unreviewed entries).

Sub-pathway: glutathione from L-cysteine and L-glutamate
Step 2 of 2: glutathione synthase (EC 6.3.2.3). Genes: gshB (AU381_10450, A0A178XXU3), gshB (AU381_05450, A0A178Y1G9)
  gamma-L-glutamyl-L-cysteine + glycine + ATP = glutathione + ADP + phosphate + H(+) [RHEA:13557]
